Guanine degradation in Sinorhizobium mexicanum

Class: Purine metabolism. Proteins placed by automatic annotation (unreviewed entries).

Sub-pathway: xanthine from guanine
Step 1 of 1: guanine deaminase (EC 3.5.4.3). Genes: guaD (FKV68_15530, A0A859QFY2), guaD (FKV68_31350, A0A859QUG2)
  guanine + H2O + H(+) = xanthine + NH4(+) [RHEA:14665]
